One subsystem of EMBL GEMs Gorillibacterium massiliense G5, a genome-scale metabolic model of Gorillibacterium massiliense G5: 20 reactions and 26 genes.
The model file names no subsystems; reactions are grouped by the subsystem or pathway that their identifiers have in BiGG, VMH, KEGG or MetaCyc, so a group may be only a fragment of its pathway.

reaction | equation | compartment | EC | gene rule | PMID
3-deoxy-D-arabino-heptulosonate 7-phosphate synthetase | D-Erythrose 4-phosphate + H2O + Phosphoenolpyruvate -> 2-Dehydro-3-deoxy-D-arabino-heptonate 7-phosphate + Phosphate | cytosol | 2.5.1.54 | WP_040949527.1 or WP_040950312.1 | -
3-dehydroquinate synthase | 2-Dehydro-3-deoxy-D-arabino-heptonate 7-phosphate -> 3-Dehydroquinate + Phosphate | cytosol | 4.2.3.4 | WP_040951184.1 | -
3-dehydroquinate dehydratase, irreversible | 3-Dehydroquinate -> 3-Dehydroshikimate + H2O | cytosol | 4.2.1.10 | WP_040951370.1 | -
Shikimate dehydrogenase | 3-Dehydroshikimate + H+ + NADPH <-> NADP+ + Shikimate | cytosol | 1.1.1.282 | WP_081756606.1 | -
Shikimate kinase | ATP + Shikimate -> ADP + H+ + Shikimate 5-phosphate | cytosol | 2.7.1.71 | WP_052339168.1 | -
3-phosphoshikimate 1-carboxyvinyltransferase | Phosphoenolpyruvate + Shikimate 5-phosphate <-> 5-O-(1-Carboxyvinyl)-3-phosphoshikimate + Phosphate | cytosol | 2.5.1.19 | WP_040948523.1 | -
Chorismate synthase | 5-O-(1-Carboxyvinyl)-3-phosphoshikimate -> Chorismate + Phosphate | cytosol | 4.2.3.5 | WP_040951185.1 | -
Anthranilate synthase | Chorismate + L-Glutamine -> Anthranilate + L-Glutamate + H+ + Pyruvate | cytosol | 4.1.3.27 | WP_040951182.1 and WP_040953071.1 | -
Anthranilate phosphoribosyltransferase | Anthranilate + 5-Phospho-alpha-D-ribose 1-diphosphate -> Diphosphate + N-(5-Phospho-D-ribosyl)anthranilate | cytosol | 2.4.2.18 | WP_040951181.1 | -
Phosphoribosylanthranilate isomerase (irreversible) | N-(5-Phospho-D-ribosyl)anthranilate -> 1-(2-Carboxyphenylamino)-1-deoxy-D-ribulose 5-phosphate | cytosol | 5.3.1.24 | WP_052339622.1 | -
Indole-3-glycerol-phosphate synthase | 1-(2-Carboxyphenylamino)-1-deoxy-D-ribulose 5-phosphate + H+ -> C'-(3-Indolyl)-glycerol 3-phosphate + CO2 + H2O | cytosol | 4.1.1.48 | WP_040951180.1 | -
Tryptophan synthase (indoleglycerol phosphate) | C'-(3-Indolyl)-glycerol 3-phosphate + L-Serine -> Glyceraldehyde 3-phosphate + H2O + L-Tryptophan | cytosol | 4.2.1.20 | WP_040951178.1 and WP_040951179.1 | -
Tryptophanase (L-tryptophan) | H2O + L-Tryptophan <-> Indole + Ammonium + Pyruvate | cytosol | 4.1.99.1 | - | -
Tryptophan synthase (indole) | Indole + L-Serine -> H2O + L-Tryptophan | cytosol | 4.2.1.20 | WP_040951179.1 | -
Phenylalanine transaminase | 2-Oxoglutarate + L-Phenylalanine <-> L-Glutamate + Phenylpyruvate | cytosol | 2.6.1.9 | WP_040948254.1 or WP_040950237.1 or WP_040950348.1 or WP_040950384.1 or WP_040951176.1 or WP_040951715.1 or WP_040952665.1 | -
Tyrosine transaminase | 2-Oxoglutarate + L-Tyrosine <-> 3-(4-Hydroxyphenyl)pyruvate + L-Glutamate | cytosol | 2.6.1.1, 2.6.1.5, 2.6.1.57 | WP_040950237.1 or WP_040950348.1 or WP_040950384.1 or WP_040951176.1 or WP_040951715.1 or WP_040952665.1 | -
Chorismate mutase | Chorismate -> Prephenate | cytosol | 5.4.99.5 | WP_040949527.1 or WP_040950084.1 or WP_040950312.1 or WP_040951183.1 | -
Prephenate dehydrogenase | NAD+ + Prephenate -> 3-(4-Hydroxyphenyl)pyruvate + CO2 + NADH | cytosol | 1.3.1.12 | WP_040951175.1 | -
Prephenate dehydratase | H+ + Prephenate -> CO2 + H2O + Phenylpyruvate | cytosol | 4.2.1.91 | WP_040950080.1 | -
Indole 3 pyruvate decarboxylase | H+ + Indolepyruvate <-> CO2 + Indole 3 acetaldehyde | cytosol | 4.1.1.74 | - | -

Subsystem: Tyrosine, Tryptophan, and Phenylalanine Metabolism